Spliceosome - Colletotrichum lupini
KEGG pathway clup03040
Organism: Colletotrichum lupini (Eukaryotes > Fungi > Ascomycetes > Sordariomycetes)
Projected from a reference pathway through KEGG orthologs, so not all of it need apply to this organism.
Only part of this genome's gene assignments is listed here.
Class: Genetic Information Processing > Transcription

[Genes]
- CLUP02_01286: hsp70-like protein [K03283]
- CLUP02_13750: hsp70-like protein [K03283]
- CLUP02_13614: cyclophilin type peptidyl-prolyl cis-trans isomerase/CLD [K09567; EC 5.2.1.8]
- CLUP02_02390: uncharacterized protein [K10599; EC 2.3.2.27]
- CLUP02_10660: glucose N-acetyltransferase 1 [K11095]
- CLUP02_05360: WD domain-containing protein [K12662]
- CLUP02_09202: cyclophilin type peptidyl-prolyl cis-trans isomerase/CLD [K12733; EC 5.2.1.8]
- CLUP02_05458: DEAD/DEAH box helicase [K12811; EC 5.6.2.7]
- CLUP02_08907: ATP-dependent RNA helicase SUB2 [K12812; EC 5.6.2.7]
- CLUP02_10919: helicase associated domain-containing protein [K12813; EC 5.6.2.6]
- CLUP02_12322: helicase associated domain-containing protein [K12815; EC 5.6.2.6]
- CLUP02_17901: helicase associated domain-containing protein [K12818; EC 5.6.2.6]
- CLUP02_01418: helicase associated domain-containing protein [K12820; EC 5.6.2.6]
- CLUP02_02626: DEAD/DEAH box helicase [K12823; EC 5.6.2.7]
- CLUP02_00953: pre-mRNA processing factor 3 [K12843]
- CLUP02_11141: ribonucleoprotein-associated protein [K12845]
- CLUP02_07753: ubiquitin carboxyl-terminal hydrolase [K12847]
- CLUP02_05562: Sec63 Brl domain-containing protein [K12854; EC 5.6.2.6]
- CLUP02_10747: PRP1 splicing factor [K12855]
- CLUP02_05684: pre-mRNA-splicing ATP-dependent RNA helicase PRP28 [K12858; EC 5.6.2.7]
- CLUP02_03436: guanylate kinase [K12878]
- CLUP02_17630: THO complex subunit 2 [K12879]
- CLUP02_07264: ATP-dependent RNA helicase FAL1 [K13025; EC 5.6.2.7]
- CLUP02_09392: uncharacterized protein [K28450]
